# Cell cycle organisation > cytokinesis > preprophase microtubule organization > microtubule-associated protein (MOR1)

Organism: Zostera marina
Source: MapMan bin assignment (PLAZA 5.0)

Genes assigned to this bin (1):
- Zosma06g21990

Identifier: 13.4.1.1
Parent bin: Cell cycle organisation > cytokinesis > preprophase microtubule organization
